Organism: Arabidopsis thaliana
Source: MapMan bin assignment (Mercator4 X4, Ensembl Plants 39)

Genes assigned to this bin (1):
- RAD51 (RAS associated with diabetes protein 51)

MapMan bin: DNA damage response > BRCC DNA-damage response complex > RAD51 component
Identifier: 14.3.4
Parent bin: DNA damage response > BRCC DNA-damage response complex
